Phosphonate and phosphinate metabolism in Lachancea fermentati
Subsystem of ecModel (Yeast-Species-GEMs, ec_Lachancea_fermentati_GEM), a genome-scale metabolic model of Lachancea fermentati. It holds 18 reactions and 4 genes.

1. choline phosphate cytididyltransferase, EC 2.7.7.15
   choline phosphate + CTP + H+ -> CDP-choline + diphosphate  (cytoplasm)
   Genes: PCT1 [A0A1G4M746_LACFM]

2. phosphoethanolamine cytidyltransferase, EC 2.7.7.14
   CTP + H+ + O-phosphoethanolamine -> CDP-ethanolamine + diphosphate  (cytoplasm)
   Genes: ECT1 [A0A1G4MB04_LACFM]

3. ethanolaminephosphotransferase (1-16:0, 2-16:1), ER membrane, EC 2.7.8.1, 2.7.8.2
   diglyceride (1-16:0, 2-16:1) + CDP-ethanolamine -> H+ + CMP + phosphatidylethanolamine (1-16:0, 2-16:1)  (endoplasmic reticulum membrane)
   Genes: EPT1 [YHR123W]

4. ethanolaminephosphotransferase (1-16:1, 2-16:1), ER membrane, EC 2.7.8.1, 2.7.8.2
   diglyceride (1-16:1, 2-16:1) + CDP-ethanolamine -> H+ + CMP + phosphatidylethanolamine (1-16:1, 2-16:1)  (endoplasmic reticulum membrane)
   Genes: EPT1 [YHR123W]

5. ethanolaminephosphotransferase (1-18:0, 2-16:1), ER membrane, EC 2.7.8.1, 2.7.8.2
   diglyceride (1-18:0, 2-16:1) + CDP-ethanolamine -> H+ + CMP + phosphatidylethanolamine (1-18:0, 2-16:1)  (endoplasmic reticulum membrane)
   Genes: EPT1 [YHR123W]

6. ethanolaminephosphotransferase (1-18:1, 2-16:1), ER membrane, EC 2.7.8.1, 2.7.8.2
   diglyceride (1-18:1, 2-16:1) + CDP-ethanolamine -> H+ + CMP + phosphatidylethanolamine (1-18:1, 2-16:1)  (endoplasmic reticulum membrane)
   Genes: EPT1 [YHR123W]

7. ethanolaminephosphotransferase (1-16:0, 2-18:1), ER membrane, EC 2.7.8.1, 2.7.8.2
   diglyceride (1-16:0, 2-18:1) + CDP-ethanolamine -> H+ + CMP + phosphatidylethanolamine (1-16:0, 2-18:1)  (endoplasmic reticulum membrane)
   Genes: EPT1 [YHR123W]

8. ethanolaminephosphotransferase (1-16:1, 2-18:1), ER membrane, EC 2.7.8.1, 2.7.8.2
   diglyceride (1-16:1, 2-18:1) + CDP-ethanolamine -> H+ + CMP + phosphatidylethanolamine (1-16:1, 2-18:1)  (endoplasmic reticulum membrane)
   Genes: EPT1 [YHR123W]

9. ethanolaminephosphotransferase (1-18:0, 2-18:1), ER membrane, EC 2.7.8.1, 2.7.8.2
   diglyceride (1-18:0, 2-18:1) + CDP-ethanolamine -> H+ + CMP + phosphatidylethanolamine (1-18:0, 2-18:1)  (endoplasmic reticulum membrane)
   Genes: EPT1 [YHR123W]

10. ethanolaminephosphotransferase (1-18:1, 2-18:1), ER membrane, EC 2.7.8.1, 2.7.8.2
   diglyceride (1-18:1, 2-18:1) + CDP-ethanolamine -> H+ + CMP + phosphatidylethanolamine (1-18:1, 2-18:1)  (endoplasmic reticulum membrane)
   Genes: EPT1 [YHR123W]

11. cholinephosphotransferase (1-16:0, 2-16:1), ER membrane, EC 2.7.8.1, 2.7.8.2
   diglyceride (1-16:0, 2-16:1) + CDP-choline -> H+ + CMP + phosphatidylcholine (1-16:0, 2-16:1)  (endoplasmic reticulum membrane)
   Genes: EPT1 [YHR123W] or CPT1 [A0A1G4MF80_LACFM]

12. cholinephosphotransferase (1-16:1, 2-16:1), ER membrane, EC 2.7.8.1, 2.7.8.2
   diglyceride (1-16:1, 2-16:1) + CDP-choline -> H+ + CMP + phosphatidylcholine (1-16:1, 2-16:1)  (endoplasmic reticulum membrane)
   Genes: EPT1 [YHR123W] or CPT1 [A0A1G4MF80_LACFM]

13. cholinephosphotransferase (1-18:0, 2-16:1), ER membrane, EC 2.7.8.1, 2.7.8.2
   diglyceride (1-18:0, 2-16:1) + CDP-choline -> H+ + CMP + phosphatidylcholine (1-18:0, 2-16:1)  (endoplasmic reticulum membrane)
   Genes: EPT1 [YHR123W] or CPT1 [A0A1G4MF80_LACFM]

14. cholinephosphotransferase (1-18:1, 2-16:1), ER membrane, EC 2.7.8.1, 2.7.8.2
   diglyceride (1-18:1, 2-16:1) + CDP-choline -> H+ + CMP + phosphatidylcholine (1-18:1, 2-16:1)  (endoplasmic reticulum membrane)
   Genes: EPT1 [YHR123W] or CPT1 [A0A1G4MF80_LACFM]

15. cholinephosphotransferase (1-16:0, 2-18:1), ER membrane, EC 2.7.8.1, 2.7.8.2
   diglyceride (1-16:0, 2-18:1) + CDP-choline -> H+ + CMP + phosphatidylcholine (1-16:0, 2-18:1)  (endoplasmic reticulum membrane)
   Genes: EPT1 [YHR123W] or CPT1 [A0A1G4MF80_LACFM]

16. cholinephosphotransferase (1-16:1, 2-18:1), ER membrane, EC 2.7.8.1, 2.7.8.2
   diglyceride (1-16:1, 2-18:1) + CDP-choline -> H+ + CMP + phosphatidylcholine (1-16:1, 2-18:1)  (endoplasmic reticulum membrane)
   Genes: EPT1 [YHR123W] or CPT1 [A0A1G4MF80_LACFM]

17. cholinephosphotransferase (1-18:0, 2-18:1), ER membrane, EC 2.7.8.1, 2.7.8.2
   diglyceride (1-18:0, 2-18:1) + CDP-choline -> H+ + CMP + phosphatidylcholine (1-18:0, 2-18:1)  (endoplasmic reticulum membrane)
   Genes: EPT1 [YHR123W] or CPT1 [A0A1G4MF80_LACFM]

18. cholinephosphotransferase (1-18:1, 2-18:1), ER membrane, EC 2.7.8.1, 2.7.8.2
   diglyceride (1-18:1, 2-18:1) + CDP-choline -> H+ + CMP + phosphatidylcholine (1-18:1, 2-18:1)  (endoplasmic reticulum membrane)
   Genes: EPT1 [YHR123W] or CPT1 [A0A1G4MF80_LACFM]